# Cytoskeleton organisation > microfilament network > actin filament protein

Organism: Aquilegia oxysepala
Source: MapMan bin assignment (PLAZA 5.0)

Genes assigned to this bin (4):
Aqoxy2G00057, Aqoxy2G02107, Aqoxy4G02914, Aqoxy5G02120

Identifier: 20.2.1
Parent bin: Cytoskeleton organisation > microfilament network
